Asparagine biosynthesis in Varunaivibrio sulfuroxidans TC8

Genome GCF_029318635.1 (Alphaproteobacteria); 1 of 2 orthologous groups present.

- AsnB, Asparagine synthetase B (glutamine-hydrolyzing) (COG0367; EC 6.3.5.4): P3M64_RS10045 (WP_132937475.1, 645 aa), P3M64_RS13990 (WP_132939055.1, 612 aa)
Not found in this genome: AsnA (COG2502)
